L-isoleucine biosynthesis in Actinosynnema mirum DSM 43827

Class: Amino-acid biosynthesis. Proteins placed by automatic annotation (unreviewed entries).

Sub-pathway: 2-oxobutanoate from pyruvate
Step 1 of 3: (R)-citramalate synthase (EC 2.3.3.21). Genes: Amir_6013 (C6WG56)
  pyruvate + acetyl-CoA + H2O = (3R)-citramalate + CoA + H(+) [RHEA:19045]

Sub-pathway: L-isoleucine from 2-oxobutanoate
Step 1 of 4: acetolactate synthase (EC 2.2.1.6). Genes: Amir_6020 (C6WG63), Amir_6021 (C6WG64)
  2 pyruvate + H(+) = (2S)-2-acetolactate + CO2 [RHEA:25249]
Step 2 of 4: ketol-acid reductoisomerase (NADP(+)) (EC 1.1.1.86); ketol-acid reductoisomerase [NAD(P)(+)] (EC 1.1.1.383). Genes: ilvC (Amir_6019, C6WG62)
  (2R)-2,3-dihydroxy-3-methylbutanoate + NADP(+) = (2S)-2-acetolactate + NADPH + H(+) [RHEA:22068]
  (2R,3R)-2,3-dihydroxy-3-methylpentanoate + NADP(+) = (S)-2-ethyl-2-hydroxy-3-oxobutanoate + NADPH + H(+) [RHEA:13493]
Step 3 of 4: dihydroxy-acid dehydratase (EC 4.2.1.9). Genes: ilvD (Amir_6024, C6WG67)
  (2R)-2,3-dihydroxy-3-methylbutanoate = 3-methyl-2-oxobutanoate + H2O [RHEA:24809]
  (2R,3R)-2,3-dihydroxy-3-methylpentanoate = (S)-3-methyl-2-oxopentanoate + H2O [RHEA:27694]
Step 4 of 4: branched-chain-amino-acid transaminase (EC 2.6.1.42). Genes: Amir_1356 (C6W9E5)
  L-isoleucine + 2-oxoglutarate = (S)-3-methyl-2-oxopentanoate + L-glutamate [RHEA:24801]
  L-leucine + 2-oxoglutarate = 4-methyl-2-oxopentanoate + L-glutamate [RHEA:18321]
  L-valine + 2-oxoglutarate = 3-methyl-2-oxobutanoate + L-glutamate [RHEA:24813]
